L-tryptophan biosynthesis in Lujinxingia litoralis

Class: Amino-acid biosynthesis. Proteins placed by automatic annotation (unreviewed entries).

Sub-pathway: L-tryptophan from chorismate
Step 5 of 5: tryptophan synthase (EC 4.2.1.20). Genes: trpA (DL240_11710, A0A328C3H3)
  (1S,2R)-1-C-(indol-3-yl)glycerol 3-phosphate + L-serine = D-glyceraldehyde 3-phosphate + L-tryptophan + H2O [RHEA:10532]
